# Cell wall organisation > cellulose > cellulose synthase complex (CSC) > CSC trafficking > regulatory protein (SHOU4)

Organism: Tripterygium wilfordii
Source: MapMan bin assignment (PLAZA 5.0)

Genes assigned to this bin (5):
TWI12G0078, TWI12G1302, TWI75G0606, TWI75G1251, TWI75G1504

Identifier: 21.1.1.3.1
Parent bin: Cell wall organisation > cellulose > cellulose synthase complex (CSC) > CSC trafficking
